External stimuli response > gravity > sensing and signalling
Oryza sativa Kitaake, MapMan bin assignment (PLAZA 5.0)

Identifier: 26.3.1
Parent bin: External stimuli response > gravity
Child terms with annotated genes: External stimuli response > gravity > sensing and signalling > ubiquitin protein ligase (SGR9) (1); External stimuli response > gravity > sensing and signalling > signalling protein factor (LAZY) (4); External stimuli response > gravity > sensing and signalling > regulatory protein factor (RLD) (2); External stimuli response > gravity > sensing and signalling > transcription factor (SHR) (2); External stimuli response > gravity > sensing and signalling > transcription factor (SCR) (2); External stimuli response > gravity > sensing and signalling > ubiquitin protein ligase (WAV3) (1); External stimuli response > gravity > sensing and signalling > signalling protein factor (ARG1) (3)

External stimuli response > gravity > sensing and signalling > ubiquitin protein ligase (SGR9) (1):
- OsKitaake05g158800

External stimuli response > gravity > sensing and signalling > signalling protein factor (LAZY) (4):
OsKitaake03g212200, OsKitaake11g137700, OsKitaake09g114600, OsKitaake07g228300

External stimuli response > gravity > sensing and signalling > regulatory protein factor (RLD) (2):
OsKitaake01g484100, OsKitaake05g005400

External stimuli response > gravity > sensing and signalling > transcription factor (SHR) (2):
- OsKitaake07g210100
- OsKitaake03g225400

External stimuli response > gravity > sensing and signalling > transcription factor (SCR) (2):
OsKitaake11g013000, OsKitaake12g016400

External stimuli response > gravity > sensing and signalling > ubiquitin protein ligase (WAV3) (1):
- OsKitaake04g000500

External stimuli response > gravity > sensing and signalling > signalling protein factor (ARG1) (3):
OsKitaake01g184800, OsKitaake02g328600, OsKitaake06g094300
